DUMP biosynthesis in Sphingosinicella soli

Class: Pyrimidine metabolism. Proteins placed by automatic annotation (unreviewed entries).

Sub-pathway: dUMP from dCTP (dUTP route)
Step 1 of 2: dCTP deaminase (EC 3.5.4.13). Genes: dcd (GGQ98_003268, A0A7W7F8G3)
  dCTP + H2O + H(+) = dUTP + NH4(+) [RHEA:22680]
Step 2 of 2: dUTP diphosphatase (EC 3.6.1.23). Genes: dut (GGQ98_001136, A0A7W7B027)
  dUTP + H2O = dUMP + diphosphate + H(+) [RHEA:10248]
